Phenylalanine, tyrosine and tryptophan biosynthesis - Anatilimnocola aquadivae NA78
KEGG pathway aaqd00400
Organism: Anatilimnocola aquadivae NA78
The steps and any description are KEGG's general ones. This genome's genes are matched to them by orthology.
Only part of this genome's gene assignments is listed here.
Class: Metabolism > Amino acid metabolism

## Reactions
  2-Dehydro-3-deoxy-D-arabino-heptonate 7-phosphate => 3-Dehydroquinate. 2-Dehydro-3-deoxy-D-arabino-heptonate 7-phosphate <=> 3-Dehydroquinate + Orthophosphate (R03083, EC 4.2.3.4). Catalysed by 3-dehydroquinate synthase: aroB (NA78x_004352).
  Phenylpyruvate <=> L-Phenylalanine. L-Phenylalanine + 2-Oxoglutarate <=> Phenylpyruvate + L-Glutamate (R00694, EC 2.6.1.9). Catalysed by histidinol-phosphate aminotransferase: hisC (NA78x_005195).
  3-(4-Hydroxyphenyl)pyruvate <=> L-Tyrosine. L-Tyrosine + 2-Oxoglutarate <=> 3-(4-Hydroxyphenyl)pyruvate + L-Glutamate (R00734, EC 2.6.1.9). Catalysed by histidinol-phosphate aminotransferase: hisC.
